Xanthomonas citri pv. durantae LMG696
=====================================

Carbohydrate-active enzymes of this genome, by CAZy family (locus or protein name [GenBank protein]).
Taxonomy ID: 487862
Lineage: cellular organisms; Bacteria; Pseudomonadati; Pseudomonadota; Gammaproteobacteria; Lysobacterales; Lysobacteraceae; Xanthomonas; Xanthomonas citri group; Xanthomonas citri
Glycoside Hydrolases (GH) in 111 proteins; GlycosylTransferases (GT) in 51 proteins; Polysaccharide Lyases (PL) in 5 proteins; Carbohydrate Esterases (CE) in 7 proteins; Carbohydrate-Binding Modules (CBM) in 16 proteins

GH1
  Xdur_019835 [UVG58351.1]
GH2
  Xdur_006875 [UVG60121.1]
  Xdur_016680 [UVG57798.1]
  Xdur_017735 [UVG57972.1]
  Xdur_022520 [UVG58824.1]
  Xdur_003665 [UVG59568.1]
GH3
  Xdur_020720 [UVG58514.1]
  Xdur_016685 [UVG57799.1]
  Xdur_007005 (NagZ) [UVG60146.1]
  Xdur_007585 [UVG60250.1]
  Xdur_022430 [UVG58808.1]
  Xdur_009285 [UVG60543.1]
GH4
  Xdur_016710 [UVG57802.1]
GH5
  Xdur_000140 [UVG58951.1]
  Xdur_009305 [UVG60547.1]
  Xdur_000160 [UVG58953.1]
  Xdur_000150 [UVG58952.1]
  Xdur_001855 [UVG59247.1]
GH5+CBM2
  Xdur_003205 [UVG59481.1]
GH8
  Xdur_018710 (BcsZ) [UVG58144.1]
GH9
  Xdur_013885 [UVG57316.1]
GH10
  Xdur_022540 [UVG58828.1]
  Xdur_022515 [UVG58823.1]
  Xdur_022530 [UVG58826.1]
GH13
  Xdur_014290 [UVG61155.1]
  Xdur_018605 [UVG58126.1]
  Xdur_014325 [UVG57386.1]
  Xdur_004115 [UVG59649.1]
  Xdur_002275 (TreY) [UVG59319.1]
  Xdur_000860 [UVG59066.1]
  Xdur_000865 (TreS) [UVG59067.1]
GH15
  Xdur_017350 [UVG57914.1]
  Xdur_021645 [UVG58677.1]
  Xdur_006200 [UVG60004.1]
GH16
  Xdur_006750 [UVG60098.1]
GH18
  Xdur_016670 [UVG57796.1]
GH19
  Xdur_020125 [UVG58402.1]
  Xdur_014575 [UVG57423.1]
  Xdur_002460 [UVG59352.1]
GH20
  Xdur_016675 [UVG57797.1]
GH23
  Xdur_013555 [UVG57255.1]
  Xdur_023965 [UVG61417.1]
  Xdur_018935 [UVG58185.1]
GH23+CBM50
  Xdur_014970 [UVG57496.1]
  Xdur_005570 [UVG59900.1]
GH24
  Xdur_005450 [UVG59885.1]
GH28
  Xdur_003435 [UVG59525.1]
  Xdur_013100 [UVG57185.1]
GH29
  Xdur_006865 [UVG61050.1]
  Xdur_016665 [UVG57795.1]
GH30
  Xdur_006195 [UVG61038.1]
GH31
  Xdur_009185 [UVG60525.1]
GH33
  Xdur_016745 [UVG57808.1]
GH35
  Xdur_009180 [UVG60524.1]
  Xdur_014000 [UVG61150.1]
  Xdur_016725 [UVG57805.1]
  Xdur_016695 [UVG57800.1]
GH37
  Xdur_003160 (TreA) [UVG59475.1]
GH39
  Xdur_021515 [UVG58655.1]
GH43
  Xdur_013965 [UVG57327.1]
  Xdur_022560 [UVG58832.1]
GH43+CBM91
  Xdur_006700 [UVG61047.1]
  Xdur_000915 [UVG59077.1]
  Xdur_022175 [UVG58769.1]
  Xdur_022425 [UVG61273.1]
GH51
  Xdur_006760 [UVG60100.1]
GH53
  Xdur_003010 [UVG59451.1]
  Xdur_006880 [UVG60122.1]
GH67
  Xdur_022410 [UVG61272.1]
GH73
  Xdur_010255 (FlgJ) [UVG60705.1]
GH74
  Xdur_009170 [UVG60522.1]
GH77
  Xdur_002270 [UVG59318.1]
GH84
  Xdur_021005 [UVG58563.1]
GH89
  Xdur_003670 [UVG59569.1]
GH92
  Xdur_018500 [UVG58107.1]
  Xdur_016720 [UVG57804.1]
  Xdur_023055 [UVG58908.1]
  Xdur_006210 [UVG60006.1]
GH94
  Xdur_022240 [UVG58779.1]
GH95
  Xdur_009190 [UVG60526.1]
GH97
  Xdur_017740 [UVG57973.1]
  Xdur_014305 [UVG57384.1]
GH98+CBM35
  Xdur_004220 [UVG59668.1]
GH103
  Xdur_017420 [UVG57925.1]
  Xdur_003440 (MltB) [UVG59526.1]
  Xdur_024145 [UVG61487.1]
  Xdur_022765 [UVG58863.1]
GH108
  Xdur_008310 [UVG60374.1]
GH113
  Xdur_018740 [UVG58149.1]
GH115
  Xdur_022235 [UVG58778.1]
GH121
  Xdur_013970 [UVG57328.1]
GH125
  Xdur_016715 [UVG57803.1]
GH144
  Xdur_012785 [UVG57129.1]
GH158
  Xdur_004095 [UVG59645.1]
GH186
  Xdur_022705 [UVG58857.1]
GHnc
  Xdur_014395 [UVG61159.1]
  Xdur_012475 [UVG61134.1]
  Xdur_023590 [UVG61410.1]
  Xdur_019295 [UVG58253.1]
  Xdur_023390 [UVG61303.1]
  Xdur_002215 [UVG59308.1]
  Xdur_011030 [UVG60845.1]
  Xdur_011770 [UVG56959.1]
  Xdur_005955 (MltG) [UVG59963.1]
  Xdur_003445 [UVG59527.1]
GT1
  Xdur_020970 [UVG58557.1]
  Xdur_014140 [UVG57355.1]
GT2
  Xdur_018720 (BcsA) [UVG58145.1]
  Xdur_008790 [UVG60453.1]
  Xdur_016535 [UVG57772.1]
  Xdur_009385 (PgaC) [UVG60561.1]
  Xdur_018760 [UVG58152.1]
  Xdur_014150 [UVG57357.1]
  Xdur_020355 [UVG58444.1]
  Xdur_011340 [UVG60896.1]
  Xdur_003225 (MdoH) [UVG59485.1]
  Xdur_021675 [UVG58683.1]
  Xdur_018750 [UVG58150.1]
  Xdur_005895 [UVG59953.1]
  Xdur_019690 [UVG58326.1]
  Xdur_020910 [UVG58546.1]
GT2+GT2
  Xdur_010145 [UVG61101.1]
GT2+GTnc
  Xdur_016840 [UVG57825.1]
GT4
  Xdur_014205 (GumH) [UVG57368.1]
  Xdur_019825 [UVG58350.1]
  Xdur_000250 [UVG58968.1]
  Xdur_008825 [UVG60460.1]
  Xdur_008820 [UVG60459.1]
  Xdur_000225 [UVG60963.1]
  Xdur_018490 [UVG58105.1]
  Xdur_005315 [UVG59863.1]
  Xdur_000220 [UVG58964.1]
GT5
  Xdur_002255 (GlgA) [UVG59315.1]
GT9
  Xdur_005610 [UVG59907.1]
GT19
  Xdur_007385 (LpxB) [UVG60214.1]
GT20
  Xdur_017355 (OtsA) [UVG57915.1]
GT25
  Xdur_001195 [UVG59127.1]
GT26
  Xdur_014180 [UVG57363.1]
  Xdur_000245 (fragment) [UVG60964.1]
GT28
  Xdur_004030 (MurG) [UVG59632.1]
GT30
  Xdur_018475 (WaaA) [UVG58102.1]
GT32
  Xdur_013860 [UVG57311.1]
GT41
  Xdur_004840 [UVG59781.1]
GT51
  Xdur_006045 (PbpC) [UVG59980.1]
  Xdur_016835 (MrcB) [UVG57824.1]
  Xdur_016540 (MtgA) [UVG57773.1]
  Xdur_018085 [UVG58033.1]
GT70
  Xdur_014190 [UVG57365.1]
GT94
  Xdur_014200 [UVG57367.1]
GT119
  Xdur_003430 (RodA) [UVG59524.1]
  Xdur_004025 (FtsW) [UVG59631.1]
GT121
  Xdur_020360 [UVG58445.1]
  Xdur_018485 [UVG58104.1]
GTnc
  Xdur_003785 [UVG59589.1]
  Xdur_018790 [UVG58158.1]
PL1
  Xdur_013090 (fragment) [UVG61141.1]
  Xdur_018940 [UVG58186.1]
  Xdur_016225 [UVG57718.1]
PL3
  Xdur_015900 [UVG57658.1]
PL4
  Xdur_018670 [UVG58137.1]
CE4
  Xdur_001615 (PuuE) [UVG59203.1]
CE4+GH153
  Xdur_009390 (PgaB) [UVG60562.1]
CE9
  Xdur_003700 (NagA) [UVG59574.1]
CE11
  Xdur_004060 [UVG59638.1]
CE12
  Xdur_000940 [UVG59082.1]
CE20
  Xdur_009175 [UVG60523.1]
  Xdur_022415 [UVG58806.1]
CBM48+GH13
  Xdur_002260 [UVG59316.1]
  Xdur_017595 (GlgX) [UVG57950.1]
  Xdur_002265 (TreZ) [UVG59317.1]
  Xdur_000870 (GlgB) [UVG59068.1]
  Xdur_002285 (GlgX) [UVG59321.1]
CBM50
  Xdur_008965 [UVG60487.1]
  Xdur_020600 [UVG58491.1]
  Xdur_020385 [UVG58450.1]